MapMan bin: Chromatin organisation > DNA methylation > RNA-independent DNA methylation > DNA chromomethylase (CMT)
Species: Glycine max
Database: MapMan bin assignment (MapMan store resource 533)
Identifier: 12.5.2.4
Parent bin: Chromatin organisation > DNA methylation > RNA-independent DNA methylation

Genes assigned to this bin (4):
LOC100798061, LOC100799480, LOC100817688, LOC100818307
